A KEGG organism pathway
Organism: Mus caroli (Ryukyu mouse) (Eukaryotes > Animals > Mammals > Rodents)
Derived from the reference map by orthology, which does not show that the pathway is active here.

Interactions and regulation (reference wiring, genes placed by orthology):
Key: -> activation, -| inhibition, => induced expression, =| repressed expression, --- binding, -+- dissociation, ..> indirect effect, -/- lost interaction, ... state change.
Tnf -> Tnfrsf1a
Tnfrsf1a -> Nfkb1/Rela (indirect effect)
Nfkb1/Rela => Il6
Il6 -> Il6r
Il6r => Socs3 (indirect effect)
Socs3 -| Irs1/Irs2
Irs1/Irs2 -> Pik3ca group (Pik3ca, Pik3cd, Pik3cb, Pik3r3, Pik3r2, Pik3r1)
Pik3ca group -> Akt3/Akt2/Akt1 (indirect effect)
Akt3/Akt2/Akt1 -| Gsk3a/Gsk3b (phosphorylation)
Ins/110286053 [INS] -> Insr
Insr -> Irs1/Irs2
Lep -> Lepr
Lepr -> Prkaa2 group (Prkaa2, Prkaa1, Prkab2, Prkab1, Prkag2, Prkag3, Prkag1) (indirect effect)
D-Glucose -> Mlxipl/Mlxip/Mlx
Mlxipl/Mlxip/Mlx => Pklr
Nr1h3 --- Rxra
the complex of Nr1h3 + Rxra => Srebf1
Adipoq -> Adipor2/Adipor1/110302567 [ADIPOR]
Adipoq -> Ppara (indirect effect)
Adipor2/Adipor1/110302567 [ADIPOR] -> Prkaa2 group (indirect effect)
Ppara --- Rxra
Fatty acid -> Ppara; Cdc42; Rac1; Tnf; Ern1; Eif2ak3 (indirect effect)
Fatty acid -> Faslg
Tnf -> Mapk10/Mapk9/Mapk8 (indirect effect)
Mapk10/Mapk9/Mapk8 -> Itch (phosphorylation)
Itch -> Casp8 (indirect effect)
Rac1 -> Map3k11
Map3k11 -> Mapk10/Mapk9/Mapk8 (indirect effect)
Mapk10/Mapk9/Mapk8 -> Fos/Jun
Cdc42 -> Map3k11
Eif2ak3 phosphorylates Eif2s1
Eif2s1 -> Atf4
Atf4 -> Ddit3
Ddit3 -> Bcl2l11
Bcl2l11 -> Bax
Ern1 -> Traf2; Xbp1
Xbp1 => Cebpa
Traf2 -> Map3k5; Ikbkb
Map3k5 -> Mapk10/Mapk9/Mapk8
Ikbkb -> Nfkb1/Rela
Nfkb1/Rela => Il1a/Il1b; Tnf
Faslg -> Fas
Fas -> Casp8 (indirect effect)
Cycs/110303728 [CYC]/110309371 [CYC] -> Casp3; Casp7 (indirect effect)

Genes:
Sdha (110307604): succinate dehydrogenase [ubiquinone] flavoprotein subunit, mitochondrial [K00234; EC 1.3.5.1]
Sdhb (110293052): succinate dehydrogenase [ubiquinone] iron-sulfur subunit, mitochondrial isoform X1 [K00235; EC 1.3.5.1]
Sdhc (110293546): succinate dehydrogenase cytochrome b560 subunit, mitochondrial [K00236]
Sdhd (110302243): succinate dehydrogenase [ubiquinone] cytochrome b small subunit, mitochondrial [K00237]
Uqcrfs1 (110307963): ubiquinol-cytochrome c reductase iron-sulfur subunit [K00411; EC 7.1.1.8]
CYTB (20832254): ubiquinol-cytochrome c reductase cytochrome b subunit [K00412]
Cyc1 (110310287): ubiquinol-cytochrome c reductase cytochrome c1 subunit [K00413]
Uqcrc1 (110301545): cytochrome b-c1 complex subunit 1, mitochondrial [K00414]
Uqcrc2 (110298142): cytochrome b-c1 complex subunit 2, mitochondrial [K00415]
Uqcrh (110292166): ubiquinol-cytochrome c reductase subunit 6 [K00416]
Uqcrb (110307592): ubiquinol-cytochrome c reductase subunit 7 [K00417]
Uqcrq (110305329): ubiquinol-cytochrome c reductase subunit 8 [K00418]
Uqcr10 (110305535): ubiquinol-cytochrome c reductase subunit 9 [K00419]
Uqcr11 (110303676): ubiquinol-cytochrome c reductase subunit 10 [K00420]
Pik3ca (110290798): phosphatidylinositol 4,5-bisphosphate 3-kinase catalytic subunit alpha isoform [K00922; EC 2.7.1.153]
Pik3cd (110292183): phosphatidylinositol 4,5-bisphosphate 3-kinase catalytic subunit delta isoform isoform X1 [K00922; EC 2.7.1.153]
Pik3cb (110301355): phosphatidylinositol 4,5-bisphosphate 3-kinase catalytic subunit beta isoform [K00922; EC 2.7.1.153]
Bax (110297919): apoptosis regulator BAX isoform X1 [K02159]
Casp3 (110299851): caspase-3 [K02187; EC 3.4.22.56]
COX1 (20832244): cytochrome c oxidase subunit 1 [K02256; EC 7.1.1.9]
COX2 (20832245): cytochrome c oxidase subunit 2 [K02261]
COX3 (20832248): cytochrome c oxidase subunit 3 [K02262]
Cox4i2 (110290300): cytochrome c oxidase subunit 4 isoform 2, mitochondrial [K02263]
Cox4i1 (110299870): cytochrome c oxidase subunit 4 isoform 1, mitochondrial [K02263]
Cox5a (110301284): cytochrome c oxidase subunit 5a [K02264]
Cox5b (110299123): cytochrome c oxidase subunit 5b [K02265]
Cox6a1 (110294674): cytochrome c oxidase subunit 6A1, mitochondrial [K02266]
Cox7c (110308172): cytochrome c oxidase subunit 7c [K02272]
Cox8a (110285636): cytochrome c oxidase subunit 8A, mitochondrial [K02273]
110299481: cytochrome c oxidase subunit 8B, mitochondrial [K02273]
Nfkb1 (110291231): nuclear factor NF-kappa-B p105 subunit isoform X1 [K02580]
Pik3r3 (110292624): phosphatidylinositol 3-kinase regulatory subunit gamma [K02649]
Pik3r2 (110299855): phosphatidylinositol 3-kinase regulatory subunit beta isoform X1 [K02649]
Pik3r1 (110308009): phosphatidylinositol 3-kinase regulatory subunit alpha isoform X1 [K02649]
Gsk3b (110311365): glycogen synthase kinase-3 beta isoform X2 [K03083; EC 2.7.11.26]
Tnf (110284110): tumor necrosis factor [K03156]
Tnfrsf1a (110296205): tumor necrosis factor receptor superfamily member 1A [K03158]
Traf2 (110289986): TNF receptor-associated factor 2 isoform X1 [K03173; EC 2.3.2.27]
Eif2s1 (110306909): translation initiation factor 2 subunit 1 [K03237]
Ndufs1 (110303675): NADH dehydrogenase (ubiquinone) Fe-S protein 1 [K03934; EC 7.1.1.2]
Ndufs2 (110305317): NADH dehydrogenase (ubiquinone) Fe-S protein 2 [K03935; EC 7.1.1.2]
Ndufs3 (110285968): NADH dehydrogenase (ubiquinone) Fe-S protein 3 [K03936; EC 7.1.1.2]
Ndufs4 (110308027): NADH dehydrogenase (ubiquinone) Fe-S protein 4 [K03937]
Ndufs5 (110293110): NADH dehydrogenase (ubiquinone) Fe-S protein 5 [K03938]
Ndufs6 (110308271): NADH dehydrogenase (ubiquinone) Fe-S protein 6 [K03939]
Ndufs7 (110303508): NADH dehydrogenase (ubiquinone) Fe-S protein 7 [K03940; EC 7.1.1.2]
Ndufs8 (110285582): NADH dehydrogenase (ubiquinone) Fe-S protein 8 [K03941; EC 7.1.1.2]
Ndufv1 (110285596): NADH dehydrogenase (ubiquinone) flavoprotein 1 [K03942; EC 7.1.1.2]
Ndufv2 (110312153): NADH dehydrogenase (ubiquinone) flavoprotein 2 [K03943; EC 7.1.1.2]
Ndufv3 (110283628): NADH dehydrogenase (ubiquinone) flavoprotein 3 [K03944]
Ndufa1 (110288945): NADH dehydrogenase (ubiquinone) 1 alpha subcomplex subunit 1 [K03945]
Ndufa2 (110284658): NADH dehydrogenase (ubiquinone) 1 alpha subcomplex subunit 2 [K03946]
Ndufa3 (110298828): NADH dehydrogenase (ubiquinone) 1 alpha subcomplex subunit 3 [K03947]
Coxfa4 (110296721): NADH dehydrogenase (ubiquinone) 1 alpha subcomplex subunit 4 [K03948]
Coxfa4l2 (110302966): NADH dehydrogenase (ubiquinone) 1 alpha subcomplex subunit 4 [K03948]
Ndufa5 (110296250): NADH dehydrogenase (ubiquinone) 1 alpha subcomplex subunit 5 [K03949]
Ndufa6 (110310644): NADH dehydrogenase (ubiquinone) 1 alpha subcomplex subunit 6 [K03950]
Ndufa7 (110312740): NADH dehydrogenase (ubiquinone) 1 alpha subcomplex subunit 7 [K03951]
Ndufa8 (110286427): NADH dehydrogenase (ubiquinone) 1 alpha subcomplex subunit 8 [K03952]
Ndufa9 (110296276): NADH dehydrogenase (ubiquinone) 1 alpha subcomplex subunit 9 [K03953]
Ndufa10 (110301418): NADH dehydrogenase (ubiquinone) 1 alpha subcomplex subunit 10 [K03954]
Ndufab1 (110298375): NADH dehydrogenase (ubiquinone) 1 alpha/beta subcomplex 1, acyl-carrier protein [K03955]
Ndufa11 (110284007): NADH dehydrogenase (ubiquinone) 1 alpha subcomplex subunit 11 [K03956]
Ndufb1 (110306743): NADH dehydrogenase (ubiquinone) 1 beta subcomplex subunit 1 [K03957]
Ndufb2 (110296765): NADH dehydrogenase (ubiquinone) 1 beta subcomplex subunit 2 [K03958]
Ndufb3 (110299349): NADH dehydrogenase (ubiquinone) 1 beta subcomplex subunit 3 [K03959]
Ndufb4 (110311697): NADH dehydrogenase (ubiquinone) 1 beta subcomplex subunit 4 [K03960]
Ndufb5 (110291308): NADH dehydrogenase (ubiquinone) 1 beta subcomplex subunit 5 [K03961]
Ndufb6 (110293262): NADH dehydrogenase (ubiquinone) 1 beta subcomplex subunit 6 [K03962]
Ndufb7 (110300428): NADH dehydrogenase (ubiquinone) 1 beta subcomplex subunit 7 [K03963]
Ndufb8 (110286052): NADH dehydrogenase (ubiquinone) 1 beta subcomplex subunit 8 [K03964]
Ndufb9 (110310628): NADH dehydrogenase (ubiquinone) 1 beta subcomplex subunit 9 [K03965]
Ndufb10 (110283896): NADH dehydrogenase (ubiquinone) 1 beta subcomplex subunit 10 [K03966]
Ndufc1 (110291621): NADH dehydrogenase (ubiquinone) 1 subunit C1 [K03967]
Ndufc2 (110298646): NADH dehydrogenase (ubiquinone) 1 subunit C2 [K03968]
Atf4 (110310868): cyclic AMP-dependent transcription factor ATF-4 [K04374]
Fos (110307063): proto-oncogene c-Fos [K04379]
Il1a (110290044): interleukin-1 alpha [K04383]
Faslg (110300709): tumor necrosis factor ligand superfamily member 6 isoform X1 [K04389]
Fas (110285655): tumor necrosis factor receptor superfamily member 6 isoform X1 [K04390]
Rac1 (110293965): ras-related C3 botulinum toxin substrate 1 [K04392]
Cdc42 (110292517): cell division control protein 42 homolog isoform X1 [K04393]
Casp7 (110285885): caspase-7 isoform X1 [K04397; EC 3.4.22.60]
Casp8 (110291975): caspase-8 [K04398; EC 3.4.22.61]
Map3k11 (110285431): mitogen-activated protein kinase kinase kinase 11 [K04419; EC 2.7.11.25]
Map3k5 (110303338): mitogen-activated protein kinase kinase kinase 5 [K04426; EC 2.7.11.25]
Mapk10 (110294148): mitogen-activated protein kinase 10 isoform X1 [K04440; EC 2.7.11.24]
Mapk9 (110304169): mitogen-activated protein kinase 9 isoform X1 [K04440; EC 2.7.11.24]
Mapk8 (110308920): mitogen-activated protein kinase 8 isoform X1 [K04440; EC 2.7.11.24]
Mapk12 (110310902): mitogen-activated protein kinase 12 [K04441; EC 2.7.11.24]
Mapk11 (110310903): mitogen-activated protein kinase 11 isoform X2 [K04441; EC 2.7.11.24]
Mapk14 (110312437): mitogen-activated protein kinase 14 isoform X1 [K04441; EC 2.7.11.24]
Mapk13 (110312562): mitogen-activated protein kinase 13 [K04441; EC 2.7.11.24]
Jun (110292423): transcription factor AP-1 [K04448]
Ddit3 (110302857): DNA damage-inducible transcript 3 protein [K04452]
Akt3 (110294471): RAC-gamma serine/threonine-protein kinase isoform X1 [K04456; EC 2.7.11.1]
Akt2 (110297609): RAC-beta serine/threonine-protein kinase [K04456; EC 2.7.11.1]
Akt1 (110307022): RAC-alpha serine/threonine-protein kinase isoform X1 [K04456; EC 2.7.11.1]
Il1b (110290100): interleukin-1 beta [K04519]
110286053: insulin [K04526]
Ins (110299132): insulin [K04526]
Insr (110300622): insulin receptor isoform X1 [K04527; EC 2.7.10.1]
Socs3 (110304930): suppressor of cytokine signaling 3 [K04696]
Rela (110285703): transcription factor p65 [K04735]
Il6r (110291421): interleukin-6 receptor subunit alpha isoform X1 [K05055]
Lepr (110292369): leptin receptor [K05062]
Il6 (110295330): interleukin-6 [K05405]
Lep (110296916): leptin [K05424]
Itch (110309477): E3 ubiquitin-protein ligase Itchy homolog [K05632; EC 2.3.2.26]
Irs2 (110300614): insulin receptor substrate 2 [K07187]
Srebf1 (110305548): sterol regulatory element-binding protein 1 isoform X1 [K07197]
Prkaa2 (110292593): 5'-AMP-activated protein kinase catalytic subunit alpha-2 isoform X1 [K07198; EC 2.7.11.31]
Prkaa1 (110310318): 5'-AMP-activated protein kinase catalytic subunit alpha-1 isoform X1 [K07198; EC 2.7.11.31]
Prkab2 (110290879): 5'-AMP-activated protein kinase subunit beta-2 isoform X1 [K07199]
Prkab1 (110295068): 5'-AMP-activated protein kinase subunit beta-1 [K07199]
Prkag2 (110293866): 5'-AMP-activated protein kinase subunit gamma-2 isoform X1 [K07200]
Prkag3 (110297812): 5'-AMP-activated protein kinase subunit gamma-3 [K07200]
Prkag1 (110310242): 5'-AMP-activated protein kinase subunit gamma-1 [K07200]
Ikbkb (110300158): inhibitor of nuclear factor kappa-B kinase subunit beta [K07209; EC 2.7.11.10]
Ppara (110310427): peroxisome proliferator-activated receptor alpha [K07294]
Adipoq (110311881): adiponectin [K07296]
Adipor2 (110295759): LOW QUALITY PROTEIN: adiponectin receptor protein 2 [K07297]
Adipor1 (110301324): adiponectin receptor protein 1 [K07297]
110302567: adiponectin receptor [K07297]
Cyp2e1 (110297258): cytochrome P450 2E1 [K07415; EC 1.14.14.-]
Rxra (110308122): retinoic acid receptor RXR-alpha isoform X1 [K08524]
Pparg (110295901): peroxisome proliferator-activated receptor gamma isoform X1 [K08530]
Nr1h3 (110290092): oxysterols receptor LXR-alpha isoform X1 [K08536]
Cycs (110296815): cytochrome c [K08738]
110303728: cytochrome c [K08738]
110309371: cytochrome c [K08738]
Gsk3a (110298326): glycogen synthase kinase-3 alpha [K08822; EC 2.7.11.26]
Ern1 (110304299): serine/threonine-protein kinase/endoribonuclease IRE1 [K08852; EC 2.7.11.1, 3.1.26.-]
Eif2ak3 (110296130): eukaryotic translation initiation factor 2-alpha kinase 3 isoform X1 [K08860; EC 2.7.11.1]
Xbp1 (110305540): LOW QUALITY PROTEIN: X-box-binding protein 1 [K09027]
Cebpa (110298970): CCAAT/enhancer-binding protein alpha [K09055]
Mlxipl (110294951): carbohydrate-responsive element-binding protein [K09113]
Mlxip (110295208): MLX-interacting protein [K09113]
Mlx (110304862): max-like protein X isoform X1 [K09113]
Ndufb11 (110287475): NADH dehydrogenase (ubiquinone) 1 beta subcomplex subunit 11 [K11351]
Ndufa12 (110303419): NADH dehydrogenase (ubiquinone) 1 alpha subcomplex subunit 12 [K11352]
Ndufa13 (110300347): NADH dehydrogenase (ubiquinone) 1 alpha subcomplex subunit 13 [K11353]
Pklr (110290727): pyruvate kinase PKLR isoform X1 [K12406; EC 2.7.1.40]
Tgfb1 (110298438): transforming growth factor beta-1 proprotein [K13375]
Irs1 (110292727): insulin receptor substrate 1 [K16172]
Bcl2l11 (110289380): Bcl-2-like protein 11 [K16341]

This pathway is Non-alcoholic fatty liver disease - Mus caroli (Ryukyu mouse).
KEGG pathway mcal04932
Class: Human Diseases > Endocrine and metabolic disease

Non-alcoholic fatty liver disease (NAFLD) represents a spectrum ranging from simple steatosis to more severe steatohepatitis with hepatic inflammation and fibrosis, known as nonalcoholic steatohepatitis (NASH). NASH may further lead to cirrhosis and hepatocellular carcinoma (HCC). This map shows a stage-dependent progression of NAFLD. In the first stage of NAFLD, excess lipid accumulation has been demonstrated. The main cause is the induction of insulin resistance, which leads to a defect in insulin suppression of free fatty acids (FAAs) disposal. In addition, two transcription factors, SREBP-1c and PPAR-alpha, activate key enzymes of lipogenesis and increase the synthesis of FAAs in liver. In the second stage, as a consequence of the progression to NASH, the production of reactive oxygen species (ROS) is enhanced due to oxidation stress through mitochondrial beta-oxidation of fatty acids and endoplamic reticulum (ER) stress, leading to lipid peroxidation. The lipid peroxidation can further cause the production of cytokines (Fas ligand, TNF-alpha, IL-8 and TGF), promoting cell death, inflammation and fibrosis. The activation of JNK, which is induced by ER stress, TNF-alpha and FAAs, is also associated with NAFLD progression. Increased JNK promotes cytokine production and initiation of HCC.
